3,4-dihydroxybenzoate biosynthesis in Muricoccus pecuniae

Class: Aromatic compound metabolism. Proteins placed by automatic annotation (unreviewed entries).

Sub-pathway: 3,4-dihydroxybenzoate from 3-dehydroquinate
Step 2 of 2: 3-dehydroshikimate dehydratase (EC 4.2.1.118). Genes: FHS87_002028 (A0A840XYU0)
  3-dehydroshikimate = 3,4-dihydroxybenzoate + H2O [RHEA:24848]
